One subsystem of EMBL GEMs Insolitispirillum peregrinum DSM 11589, a genome-scale metabolic model of Insolitispirillum peregrinum DSM 11589: 11 reactions and 4 genes.
The model file names no subsystems; reactions are grouped by the subsystem or pathway that their identifiers have in BiGG, VMH, KEGG or MetaCyc, so a group may be only a fragment of its pathway.

reaction | equation | compartment | EC | gene rule | PMID
Aldehyde dehydrogenase  propanal  NAD | H2O + Nicotinamide adenine dinucleotide + Propanal → 2 H+ + Nicotinamide adenine dinucleotide - reduced + Propionate (n-C3:0) | cytosol | - | WP_076402168.1 | -
Aldehyde dehydrogenase  aminoacetaldehyde  NAD | H2O + Nicotinamide adenine dinucleotide + Aminoacetaldehyde → Glycine + H+ + Nicotinamide adenine dinucleotide - reduced | cytosol | - | WP_076402168.1 | -
Aldehyde dehydrogenase  hexanal  NAD | H2O + Nicotinamide adenine dinucleotide + Hexanal → 2 H+ + Hexanoate (n-C6:0) + Nicotinamide adenine dinucleotide - reduced | cytosol | 1.2.1.3, 1.2.1.36, 1.2.1.48 | WP_076402168.1 | -
Beta glucosidase  cellobiose | H2O + Cellobiose → 2 D-Glucose | extracellular space | 3.2.1.21, 3.2.1.74 | WP_076401277.1 | -
Beta glucosidase  methyl alpha D glucoside | H2O + Alpha Methyl D glucoside → D-Glucose + Methanol | extracellular space | 3.2.1.21 | WP_076401277.1 | -
Beta glucosidase | H2O + Beta Methylglucoside → D-Glucose + Methanol | extracellular space | 3.2.1.21 | WP_076401277.1 | -
FORAMD | H2O + Formamide → Formate + Ammonium | cytosol | 3.5.1.49 | WP_076398834.1 | -
Glyoxalate carboligase | 2 Glyoxylate + H+ → CO2 + 2 Hydroxy 3 oxopropanoate | cytosol | 4.1.1.47 | - | -
2 hydroxy 3 oxopropionate reductase  NAD | (R)-Glycerate + Nicotinamide adenine dinucleotide ⇌ H+ + Nicotinamide adenine dinucleotide - reduced + 2 Hydroxy 3 oxopropanoate | cytosol | 1.1.1, 1.1.1.60 | WP_076398670.1 | -
Inositol catabolic reactions  lumped | ATP + 2-Inosose → ADP + Dihydroxyacetone phosphate + 2 H+ + Malonate semialdehyde | cytosol | - | - | -
Salicin 6 phosphate glucohydrolase | H2O + Salicin 6-phosphate → D-Glucose 6-phosphate + 2 Hydroxymethyl phenol | cytosol | 3.2.1.86 | WP_076401277.1 | -

Genes: WP_076402168.1, WP_076401277.1, WP_076398834.1, WP_076398670.1

Subsystem: Carbohydrates and related molecules